CCNJL: predicted functional interactions
Reactome functional interaction network. Organism: Homo sapiens.

- CCNJL has a predicted functional interaction (classifier score) with CDK1 (0.91), CDK2 (0.91).